A KEGG organism pathway
Organism: Bordetella pseudohinzii (Prokaryotes > Bacteria > Betaproteobacteria > Bordetella)
Genes are placed on KEGG's reference pathway by orthology. The organism may not use every step.

## Reaction sequence 1
Step 1: Chorismate <=> 4-Hydroxybenzoate. 4-Hydroxybenzoate + Pyruvate <=> Chorismate (R01302, EC 4.1.3.40). Catalysed by chorismate lyase: BBN53_08585.
Step 2: 4-Hydroxybenzoate + all-trans-Polyprenyl diphosphate => 4-Hydroxy-3-polyprenylbenzoate. all-trans-Polyprenyl diphosphate + 4-Hydroxybenzoate <=> 4-Hydroxy-3-polyprenylbenzoate + Diphosphate (R05000, EC 2.5.1.39). Catalysed by 4-hydroxybenzoate polyprenyltransferase: BBN53_20060.
Step 3: 4-Hydroxy-3-polyprenylbenzoate => 2-Polyprenylphenol. 2-Polyprenylphenol + CO2 <=> 4-Hydroxy-3-polyprenylbenzoate (R04985, EC 4.1.1.98). Catalysed by 4-hydroxy-3-polyprenylbenzoate decarboxylase: BBN53_14400; flavin prenyltransferase: BBN53_19150.
Step 4: 2-Polyprenylphenol => 2-Polyprenyl-6-hydroxyphenol. 2-Polyprenylphenol + NADPH + H+ + Oxygen <=> 2-Polyprenyl-6-hydroxyphenol + NADP+ + H2O (R08768, EC 1.14.13.240). Catalysed by 2-polyprenylphenol 6-hydroxylase: BBN53_01375.
Step 5: 2-Polyprenyl-6-hydroxyphenol => 2-Polyprenyl-6-methoxyphenol. 2-Polyprenyl-6-hydroxyphenol + S-Adenosyl-L-methionine <=> 2-Polyprenyl-6-methoxyphenol + S-Adenosyl-L-homocysteine (R08769, EC 2.1.1.222). Catalysed by 2-polyprenyl-6-hydroxyphenyl methylase / 3-demethylubiquinone-9 3-methyltransferase: BBN53_06600.
Step 6: 2-Polyprenyl-6-methoxyphenol => 2-Methoxy-6-all-trans-polyprenyl-1,4-benzoquinol. 2-Polyprenyl-6-methoxyphenol + Oxygen <=> 2-Methoxy-6-all-trans-polyprenyl-1,4-benzoquinol + H2O (R12658, EC 1.14.13.-). Catalysed by 2-octaprenyl-6-methoxyphenol hydroxylase: BBN53_17025.
Step 7: 2-Methoxy-6-all-trans-polyprenyl-1,4-benzoquinol => 5-Methoxy-2-methyl-3-(all-trans-polyprenyl)benzene-1,4-diol. S-Adenosyl-L-methionine + 2-Methoxy-6-all-trans-polyprenyl-1,4-benzoquinol <=> S-Adenosyl-L-homocysteine + 5-Methoxy-2-methyl-3-(all-trans-polyprenyl)benzene-1,4-diol (R09737, EC 2.1.1.201). Catalysed by demethylmenaquinone methyltransferase / 2-methoxy-6-polyprenyl-1,4-benzoquinol methylase: BBN53_02040.
Step 8: 5-Methoxy-2-methyl-3-(all-trans-polyprenyl)benzene-1,4-diol => 3-Demethylubiquinol. 5-Methoxy-2-methyl-3-(all-trans-polyprenyl)benzene-1,4-diol + Reduced acceptor + Oxygen <=> 3-Demethylubiquinol + Acceptor + H2O (R12067, EC 1.14.99.60). Catalysed by 3-demethoxyubiquinol 3-hydroxylase: BBN53_18200.
Step 9: 3-Demethylubiquinol => Ubiquinol. S-Adenosyl-L-methionine + 3-Demethylubiquinol <=> S-Adenosyl-L-homocysteine + Ubiquinol (R12657, EC 2.1.1.64). Catalysed by 2-polyprenyl-6-hydroxyphenyl methylase / 3-demethylubiquinone-9 3-methyltransferase: BBN53_06600.

## Further reactions
Demethylmenaquinol => Menaquinol. Demethylmenaquinol + S-Adenosyl-L-methionine <=> Menaquinol + S-Adenosyl-L-homocysteine (R09736, EC 2.1.1.163). Catalysed by demethylmenaquinone methyltransferase / 2-methoxy-6-polyprenyl-1,4-benzoquinol methylase: BBN53_02040.
Links 2-Polyprenyl-3-methyl-6-methoxy-1,4-benzoquinone and 2-Polyprenyl-3-methyl-5-hydroxy-6-methoxy-1,4-benzoquinone. 2-Polyprenyl-3-methyl-6-methoxy-1,4-benzoquinone + Reduced acceptor + Oxygen <=> 2-Polyprenyl-3-methyl-5-hydroxy-6-methoxy-1,4-benzoquinone + Acceptor + H2O (R08775, EC 1.14.13.-). Catalysed by 3-demethoxyubiquinol 3-hydroxylase: BBN53_18200.
3-(4-Hydroxyphenyl)pyruvate => Homogentisate. 3-(4-Hydroxyphenyl)pyruvate + Oxygen <=> Homogentisate + CO2 (R02521, EC 1.13.11.27). Catalysed by 4-hydroxyphenylpyruvate dioxygenase: BBN53_03240, BBN53_13710.
4-Hydroxybenzoyl-CoA => 4-Hydroxybenzoate. 4-Hydroxybenzoyl-CoA + H2O <=> 4-Hydroxybenzoate + CoA (R01301, EC 3.1.2.23). Catalysed by 4-hydroxybenzoyl-CoA thioesterase: BBN53_02405.
2-Polyprenyl-6-methoxyphenol + Oxygen <=> 2-Polyprenyl-6-methoxy-1,4-benzoquinone + H2O (R08773, EC 1.14.13.-). Catalysed by 2-octaprenyl-6-methoxyphenol hydroxylase: BBN53_17025.
2-Polyprenyl-6-methoxy-1,4-benzoquinone + S-Adenosyl-L-methionine <=> 2-Polyprenyl-3-methyl-6-methoxy-1,4-benzoquinone + S-Adenosyl-L-homocysteine (R08774). Catalysed by demethylmenaquinone methyltransferase / 2-methoxy-6-polyprenyl-1,4-benzoquinol methylase: BBN53_02040.

Name of this pathway: Ubiquinone and other terpenoid-quinone biosynthesis - Bordetella pseudohinzii
KEGG pathway bpdz00130
Class: Metabolism > Metabolism of cofactors and vitamins

Ubiquinone (UQ), also called coenzyme Q, and plastoquinone (PQ) are electron carriers in oxidative phosphorylation and photosynthesis, respectively. The quinoid nucleus of ubiquinone is derived from the shikimate pathway; 4-hydroxybenzoate is directly formed from chorismate in bacteria, while it can be formed from either chorismate or tyrosine in yeast. The following biosynthesis of terpenoid moiety involves reactions of prenylation, decarboxylation, and three hydroxylations alternating with three methylations. The order of these reactions are somewhat different between bacteria and yeast. Phylloquinone (vitamin K1), menaquinone (vitamin K2), and tocopherol (vitamin E) are fat-soluble vitamins. Phylloquinone is a compound present in all photosynthetic plants serving as a cofactor for photosystem I-mediated electron transport. Menaquinone is an obligatory component of the electron-transfer pathway in bacteria.

## Modules complete in this genome
Ubiquinone biosynthesis, prokaryotes, chorismate (+ polyprenyl-PP) => ubiquinol (M00117)
